Organism: Brassica rapa FPsc
Source: Brapa_FPscCyc table of 20180702 (computationally predicted pathway/genome database)

Steps:
1. UDP-α-D-glucose + H2O + 2 NAD+ => UDP-α-D-glucuronate + 2 NADH + 3 H+ (EC 1.1.1.22)
   enzyme: UDP-glucose 6-dehydrogenase, encoded by Brara.B00604, Brara.C00673, Brara.D00947, Brara.G01451, Brara.I03123, Brara.J01951
2. UDP-α-D-glucuronate + H+ => UDP-α-D-xylose + CO2 (EC 4.1.1.35)
   enzyme: UDP-xylose synthase, encoded by Brara.B01108, Brara.C01095, Brara.C02371, Brara.D00052, Brara.D00525, Brara.D01666, Brara.D01722, Brara.D02861, Brara.F00509, Brara.G01400, Brara.G01983, Brara.H02885, Brara.I03641, Brara.I04341, Brara.I05319, Brara.K00015

Genes (22): Brara.B00604, Brara.C00673, Brara.D00947, Brara.G01451, Brara.I03123, Brara.J01951, Brara.B01108, Brara.C01095, Brara.C02371, Brara.D00052, Brara.D00525, Brara.D01666, Brara.D01722, Brara.D02861, Brara.F00509, Brara.G01400, Brara.G01983, Brara.H02885, Brara.I03641, Brara.I04341, Brara.I05319, Brara.K00015

The pathway described above is: UDP-α-D-xylose biosynthesis

Identifier: PWY-4821
Synonyms: UDP-xylose biosynthesis; UDP-D-xylose biosynthesis
Pathway class: UDP-sugar Biosynthesis
Part of: UDP-sugars interconversion
Sub-pathways: UDP-α-D-glucuronate biosynthesis (from UDP-glucose)
Linked pathways: UDP-α-D-glucose -> UDP-α-D-glucose biosynthesis I
Evidence in the reference record: computational

Summary (from the reference record of this pathway):
General Information: UDP-xylose (UDP-Xyl) is a nucleotide sugar involved in the synthesis of diverse plant cell wall hemicellulose (xyloglucan, xylan) and minor plant metabolites. Moreover, UDP-Xyl is required for the synthesis of glycoproteins, animal proteoglycans and fungal polysaccharides (for review see [PMID 12481102]). This Pathway in Plants: In plants, the biosynthesis of UDP-Xyl occurs both in the cytosol and in membrane-bound compartments. The major biosynthesis route occurs through the conversion of UDP-glucose (UDP-Glc). This conversion involves two enzymatic steps: the oxidation of UDP-Glc to UDP-glucuronate (UDP-GlcA) by a UDP-Glc dehydrogenase and the subsequent decarboxylation to UDP-Xyl by a UDP-GlcA decarboxylase. Regulation of these enzymes is important in understanding the partitioning of carbon into hemicellulose away from starch, sucrose and cellulose, which are irreversible processes. Biochemical evidence suggests that the timing of expression of UDP-Glc dehydrogenase and to some extent that of UDP-GlcA decarboxylase may control the flux of carbon into hemicellulose in vascular differentiating tissues. Key Notes on the Enzymes: In plants, two different types of UDP-Glc dehydrogenases have been identified so far: the first type, exemplified by the UDP-Glc dehydrogenase isolated from soybean nodules [PMID 8938413], has a unique catalytic activity towards UDP-Glc (EC 1.1.1.22); the second type exemplified by the mammalian-like tobacco dehydrogenase [PMID 15821883] has dual dehydrogenase activities towards UDP-Glc (EC 1.1.1.22) and ethanol (EC 1.1.1.1). Similarly, biochemical analysis of UDP-glucuronate decarboxylases suggests that this enzyme may come in different forms [PMID 15821883].
